Organism: Companilactobacillus bobalius DSM 19674. Proteins placed by automatic annotation (unreviewed entries).

Member: D-alanine--[D-alanyl-carrier protein] ligase (EC 6.2.1.54). Genes: dltA (FC78_GL000139, A0A0R1KEK7)
  holo-[D-alanyl-carrier protein] + D-alanine + ATP = D-alanyl-[D-alanyl-carrier protein] + AMP + diphosphate [RHEA:55132]
Other members. Genes: FC78_GL000142 (A0A0R1KJM9), FC78_GL000140 (A0A0R1KMB5), dltC (FC78_GL000141, A0A0R1KNV2)

Pathway: lipoteichoic acid biosynthesis (cell wall biogenesis) in Companilactobacillus bobalius DSM 19674.
